Sulfur metabolism - Burkholderia diffusa
KEGG pathway bdf00920
Organism: Burkholderia diffusa (Prokaryotes > Bacteria > Betaproteobacteria > Burkholderia)
Projected from a reference pathway through KEGG orthologs, so not all of it need apply to this organism.
Class: Metabolism > Energy metabolism

Sulfur is an essential element for life and the metabolism of organic sulfur compounds plays an important role in the global sulfur cycle. Sulfur occurs in various oxidation states ranging from +6 in sulfate to -2 in sulfide (H2S). Sulfate reduction can occur in both an energy consuming assimilatory pathway and an energy producing dissimilatory pathway. The assimilatory pathway, which is found in a wide range of organisms, produces reduced sulfur compounds for the biosynthesis of S-containing amino acids and does not lead to direct excretion of sulfide. In the dissimilatory pathway, which is restricted to obligatory anaerobic bacterial and archaeal lineages, sulfate (or sulfur) is the terminal electron acceptor of the respiratory chain producing large quantities of inorganic sulfide. Both pathways start from the activation of sulfate by reaction with ATP to form adenylyl sulfate (APS). In the assimilatory pathway APS is converted to 3'-phosphoadenylyl sulfate (PAPS) and then reduced to sulfite, and sulfite is further reduced to sulfide by the assimilatory sulfite reductase. In the dissimilatory pathway APS is directly reduced to sulfite, and sulfite is further reduced to sulfide by the dissimilatory sulfite reductase. The capacity for oxidation of sulfur is quite widespread among bacteria and archaea, comprising phototrophs and chemolithoautotrophs. The SOX (sulfur-oxidation) system is a well-known sulfur oxidation pathway and is found in both photosynthetic and non-photosynthetic sulfur-oxidizing bacteria. Green sulfur bacteria and purple sulfur bacteria carry out anoxygenic photosynthesis with reduced sulfur compounds such as sulfide and elemental sulfur, as well as thiosulfate (in some species with the SOX system), as the electron donor for photoautotrophic growth. In some chemolithoautotrophic sulfur oxidizers (such as Thiobacillus denitrificans), it has been suggested that dissimilatory sulfur reduction enzymes operate in the reverse direction, forming a sulfur oxidation pathway from sulfite to APS and then to sulfate.

## Assimilatory sulfate reduction, sulfate => H2S (module M00176, complete in this genome)
1. Sulfate <=> Adenylyl sulfate. ATP + Sulfate <=> Diphosphate + Adenylyl sulfate (R00529, EC 2.7.7.4). Catalysed by bifunctional enzyme CysN/CysC: WI26_10530; sulfate adenylyltransferase subunit 1: WI26_11930; sulfate adenylyltransferase subunit 2: WI26_11935, WI26_10525.
2. Adenylyl sulfate => 3'-Phosphoadenylyl sulfate. ATP + Adenylyl sulfate <=> ADP + 3'-Phosphoadenylyl sulfate (R00509, EC 2.7.1.25). Catalysed by bifunctional enzyme CysN/CysC: WI26_10530.
3. 3'-Phosphoadenylyl sulfate => Sulfite. Thioredoxin + 3'-Phosphoadenylyl sulfate <=> Thioredoxin disulfide + Sulfite + Adenosine 3',5'-bisphosphate (R02021, EC 1.8.4.8). Catalysed by phosphoadenosine phosphosulfate reductase: WI26_11940.
4. Sulfite <=> Hydrogen sulfide. Hydrogen sulfide + 3 NADP+ + 3 H2O <=> Sulfite + 3 NADPH + 3 H+ (R00858, EC 1.8.1.2). Catalysed by sulfite reductase (NADPH) flavoprotein alpha-component: WI26_21530; sulfite reductase (NADPH) hemoprotein beta-component: WI26_11950, WI26_21505.

## Dimethylsulfoniopropionate (DMSP) degradation, demethylation pathway, DMSP => methanethiol (module M00990, partly present)
1. S,S-Dimethyl-beta-propiothetin => 3-(Methylthio)propanoate. Reaction R10333. No gene is listed for this step.
2. 3-(Methylthio)propanoate => 3-(Methylthio)propanoyl-CoA. ATP + 3-(Methylthio)propanoate + CoA <=> AMP + Diphosphate + 3-(Methylthio)propanoyl-CoA (R10820, EC 6.2.1.44). Catalysed by 3-(methylthio)propionyl---CoA ligase: WI26_09055, WI26_20140.
3. 3-(Methylthio)propanoyl-CoA => 3-(Methylthio)acryloyl-CoA. 3-(Methylthio)propanoyl-CoA + Acceptor <=> 3-(Methylthio)acryloyl-CoA + Reduced acceptor (R11130, EC 1.3.99.41). Catalysed by 3-(methylsulfanyl)propanoyl-CoA dehydrogenase: WI26_26965, WI26_13120.
4. 3-(Methylthio)acryloyl-CoA => Methanethiol + Acetaldehyde. Reaction R10936. No gene is listed for this step.

## Further reactions
* L-Serine => O-Acetyl-L-serine. L-Serine + Acetyl-CoA <=> O-Acetyl-L-serine + CoA (R00586, EC 2.3.1.30). Catalysed by serine O-acetyltransferase: WI26_09945, WI26_15545.
* O-Succinyl-L-homoserine + Hydrogen sulfide => Succinate + L-Homocysteine. O-Succinyl-L-homoserine + Hydrogen sulfide <=> L-Homocysteine + Succinate (R01288, EC 2.5.1.-). Catalysed by O-succinylhomoserine sulfhydrylase: WI26_18600.
* Hydrogen sulfide => Polysulfide. n Hydrogen sulfide + n Quinone <=> Polysulfide + n Hydroquinone (R10152, EC 1.8.5.4). Catalysed by sulfide:quinone oxidoreductase: WI26_08305.
* S-Sulfanylglutathione => Sulfite. S-Sulfanylglutathione + Oxygen + H2O <=> Glutathione + Sulfite (R08678, EC 1.13.11.18). Catalysed by sulfur dioxygenase: WI26_25930.
* Methanethiol => Hydrogen sulfide. Methanethiol + Oxygen + H2O <=> Hydrogen sulfide + Formaldehyde + Hydrogen peroxide (R01851, EC 1.8.3.4). Catalysed by methanethiol oxidase: WI26_12435.
* Thiosulfate => Sulfite. Thiosulfate + Cyanide ion <=> Sulfite + Thiocyanate (R01931, EC 2.8.1.1). Catalysed by thiosulfate/3-mercaptopyruvate sulfurtransferase: WI26_18130.
* L-Homoserine => O-Succinyl-L-homoserine. Succinyl-CoA + L-Homoserine <=> CoA + O-Succinyl-L-homoserine (R01777, EC 2.3.1.46). Catalysed by homoserine O-acetyltransferase/O-succinyltransferase: metX (WI26_15010).
* Alkanesulfonate => Sulfite. Alkanesulfonate + Reduced FMN + Oxygen <=> Aldehyde + FMN + Sulfite + H2O (R07210, EC 1.14.14.5). Catalysed by FMN reductase: WI26_29830, WI26_24890; alkanesulfonate monooxygenase: WI26_07150, WI26_19940.
* Dimethyl sulfone => Methanesulfonic acid. Dimethyl sulfone + 2 Reduced FMN + 2 Oxygen <=> Methanesulfonic acid + Formaldehyde + 2 FMN + 2 H2O (R10203, EC 1.14.14.35). Catalysed by dimethylsulfone monooxygenase: WI26_29825.
* Methanesulfonic acid => Sulfite. Methanesulfonic acid + Reduced FMN + Oxygen <=> FMN + Sulfite + H2O + Formaldehyde (R10206, EC 1.14.14.34, 1.14.14.5). Catalysed by FMN reductase: WI26_29830, WI26_24890; alkanesulfonate monooxygenase: WI26_07150, WI26_19940.

## Other genes on the map
* WI26_14200: thiosulfate transporter subunit [K02048]
* WI26_07635: sulfate transporter subunit [K23163]
* WI26_07640: sulfate transporter [K02046]
* WI26_07645: sulfate ABC transporter permease [K02047]
* WI26_07650: sulfate ABC transporter ATP-binding protein [K02045; EC 7.3.2.3]
* WI26_13925: taurine ABC transporter substrate-binding protein [K15551]
* WI26_13915: taurine ABC transporter permease [K15552]
* WI26_13920: nitrate ABC transporter ATP-binding protein [K10831; EC 7.6.2.7]
* WI26_19910: sulfonate ABC transporter substrate-binding protein [K15553]
* WI26_18880: ABC transporter substrate-binding protein [K15553]
* WI26_22110: sulfonate ABC transporter substrate-binding protein [K15553]
* WI26_18970: nitrate ABC transporter substrate-binding protein [K15553]
* WI26_20900: sulfonate ABC transporter substrate-binding protein [K15553]
* WI26_00195: nitrate ABC transporter substrate-binding protein [K15553]
* WI26_19930: ABC transporter substrate-binding protein [K15553]
* WI26_16930: nitrate ABC transporter substrate-binding protein [K15553]
* WI26_19925: sulfonate ABC transporter permease [K15554]
* WI26_07155: ABC transporter permease [K15554]
* WI26_00185: ABC transporter permease [K15554]
* WI26_07160: aliphatic sulfonate ABC transporter ATP-binding protein [K15555; EC 7.6.2.14]
* WI26_19920: ABC transporter [K15555; EC 7.6.2.14]
* WI26_00190: mannosyltransferase [K15555; EC 7.6.2.14]

## Modules complete in this genome
* Assimilatory sulfate reduction, sulfate => H2S (M00176)
